One subsystem of EMBL GEMs Rhodococcus maanshanensis NBRC 100610, a genome-scale metabolic model of Rhodococcus maanshanensis NBRC 100610: 3 reactions and 3 genes.
The model file names no subsystems; reactions are grouped by the subsystem or pathway that their identifiers have in BiGG, VMH, KEGG or MetaCyc, so a group may be only a fragment of its pathway.

1. Adenylate kinase (Inorganic triphosphate), EC 2.7.4.3
   AMP + Inorganic triphosphate <=> ADP + Diphosphate  (cytosol)
   Genes: WP_027503168.1

2. CTP synthase  NH3, EC 6.3.4.2
   ATP + Ammonium + UTP => ADP + CTP + 2 H+ + Phosphate  (cytosol)
   Genes: WP_072749701.1

3. 5-Methylcytosine aminohydrolase, EC 3.5.4.1
   H+ + H2O + 5-Methylcytosine <=> Ammonium + Thymine  (cytosol)
   Genes: WP_027501705.1

Subsystem: Nucleotide Metabolism